# Alanine, aspartate and glutamate metabolism - Salinigranum rubrum
KEGG pathway srub00250
Organism: Salinigranum rubrum (Prokaryotes > Archaea > Methanobacteriota > Salinigranum)
Genes are placed on KEGG's reference pathway by orthology. The organism may not use every step.
Class: Metabolism > Amino acid metabolism

GABA (gamma-Aminobutyrate) shunt (module M00027, partly present):
(1) L-Glutamate => 4-Aminobutanoate. Reaction R00261. No gene is listed for this step.
(2) 4-Aminobutanoate <=> Succinate semialdehyde. 4-Aminobutanoate + 2-Oxoglutarate <=> Succinate semialdehyde + L-Glutamate (R01648, EC 2.6.1.19). Catalysed by 4-aminobutyrate aminotransferase: C2R22_00590, C2R22_12585, C2R22_13385.
(3) Succinate semialdehyde => Succinate. Succinate semialdehyde + NAD+ + H2O <=> Succinate + NADH + H+ (R00713, EC 1.2.1.16). Catalysed by succinate-semialdehyde dehydrogenase / glutarate-semialdehyde dehydrogenase: C2R22_14890. Alternatively: Succinate semialdehyde + NADP+ + H2O <=> Succinate + NADPH + H+ (R00714, EC 1.2.1.16, 1.2.1.79). Catalysed by succinate-semialdehyde dehydrogenase / glutarate-semialdehyde dehydrogenase: C2R22_14890.

Further reactions:
* L-Glutamate <=> Ammonia + 2-Oxoglutarate. L-Glutamate + NAD+ + H2O <=> 2-Oxoglutarate + Ammonia + NADH + H+ (R00243, EC 1.4.1.3). Catalysed by glutamate dehydrogenase (NAD(P)+): C2R22_00570, C2R22_08940.
* L-Glutamate <=> Ammonia + 2-Oxoglutarate. L-Glutamate + NADP+ + H2O <=> 2-Oxoglutarate + Ammonia + NADPH + H+ (R00248, EC 1.4.1.3). Catalysed by glutamate dehydrogenase (NAD(P)+): C2R22_00570, C2R22_08940.
* L-Glutamate => L-Glutamine. ATP + L-Glutamate + Ammonia <=> ADP + Orthophosphate + L-Glutamine (R00253, EC 6.3.1.2). Catalysed by glutamine synthetase: glnA (C2R22_19245).
* L-Glutamine => Ammonia + L-Glutamate. L-Glutamine + H2O <=> L-Glutamate + Ammonia (R00256, EC 3.5.1.2, 6.3.5.5). Catalysed by carbamoyl-phosphate synthase large subunit: C2R22_16480; carbamoyl-phosphate synthase small subunit: C2R22_14365; phosphoribosylformylglycinamidine synthase subunit PurQ / glutaminase: C2R22_18200.
* L-Glutamine => Carbamoyl phosphate. 2 ATP + L-Glutamine + HCO3- + H2O <=> 2 ADP + Orthophosphate + L-Glutamate + Carbamoyl phosphate (R00575, EC 6.3.5.5). Catalysed by carbamoyl-phosphate synthase large subunit: C2R22_16480; carbamoyl-phosphate synthase small subunit: C2R22_14365.
* L-Glutamine => D-Glucosamine 6-phosphate. L-Glutamine + D-Fructose 6-phosphate <=> L-Glutamate + D-Glucosamine 6-phosphate (R00768, EC 2.6.1.16). Catalysed by glutamine---fructose-6-phosphate transaminase (isomerizing): glmS (C2R22_09240).
* L-Glutamine => 5-Phosphoribosylamine. 5-Phosphoribosylamine + Diphosphate + L-Glutamate <=> L-Glutamine + 5-Phospho-alpha-D-ribose 1-diphosphate + H2O (R01072, EC 2.4.2.14). Catalysed by amidophosphoribosyltransferase: purF (C2R22_12230).
* Pyruvate => L-Alanine. L-Alanine + NAD+ + H2O <=> Pyruvate + Ammonia + NADH + H+ (R00396, EC 1.4.1.1). Catalysed by alanine dehydrogenase: C2R22_20590.
* L-Alanine => Pyruvate. L-Alanine + Glyoxylate <=> Pyruvate + Glycine (R00369, EC 2.6.1.44). Catalysed by alanine-glyoxylate transaminase / serine-glyoxylate transaminase / serine-pyruvate transaminase: C2R22_11045.
* L-Aspartate <=> Oxaloacetate. L-Aspartate + 2-Oxoglutarate <=> Oxaloacetate + L-Glutamate (R00355, EC 2.6.1.1). Catalysed by aspartate aminotransferase: C2R22_04050, C2R22_06190, C2R22_09780, C2R22_15600, C2R22_04405.
* L-Asparagine => L-Aspartate. L-Asparagine + H2O <=> L-Aspartate + Ammonia (R00485, EC 3.5.1.1). Catalysed by L-asparaginase: C2R22_10050; L-asparaginase / beta-aspartyl-peptidase: C2R22_15990.
* L-Aspartate <=> L-Asparagine. ATP + L-Aspartate + L-Glutamine + H2O <=> AMP + Diphosphate + L-Asparagine + L-Glutamate (R00578, EC 6.3.5.4). Catalysed by asparagine synthase (glutamine-hydrolysing): C2R22_18295, C2R22_13755.
* L-Aspartate => N6-(1,2-Dicarboxyethyl)-AMP. GTP + IMP + L-Aspartate <=> GDP + Orthophosphate + N6-(1,2-Dicarboxyethyl)-AMP (R01135, EC 6.3.4.4). Catalysed by adenylosuccinate synthase: C2R22_07230.
* N6-(1,2-Dicarboxyethyl)-AMP => Fumarate. N6-(1,2-Dicarboxyethyl)-AMP <=> Fumarate + AMP (R01083, EC 4.3.2.2). Catalysed by adenylosuccinate lyase: C2R22_07010.
* L-Aspartate => N-Carbamoyl-L-aspartate. Carbamoyl phosphate + L-Aspartate <=> Orthophosphate + N-Carbamoyl-L-aspartate (R01397, EC 2.1.3.2). Catalysed by aspartate carbamoyltransferase catalytic subunit: C2R22_08955; aspartate carbamoyltransferase regulatory subunit: C2R22_08960.
* N-(L-Arginino)succinate => Fumarate. N-(L-Arginino)succinate <=> Fumarate + L-Arginine (R01086, EC 4.3.2.1). Catalysed by argininosuccinate lyase: argH (C2R22_20770).
